Organism: Jatropha curcas

Inferred computationally, by protein orthology, from the curated rice pathway; names of forms and residue numbers follow that pathway's proteins.

Steps in order:

(1) Folatepolyglutamate(n)
a folylpolyglutamate(n+1) -> L-Glu + a folylpolyglutamate(n)
Takes place in: cytosol
Enzyme or catalyst: JcCB0481531.10, gamma-glutamyl-peptidase activity (EC 3.4.19.9)
Where:
  L-Glu = L-glutamate(1-)
Followed by: step 2

(2) a folylpolyglutamate(n)+L-glutamate+ATP->a folylpolyglutamate(n+1)+phosphate+ADP
a folylpolyglutamate(n) + L-Glu + ATP -> a folylpolyglutamate(n+1) + Pi + ADP
Takes place in: cytosol
Enzyme or catalyst: JcCA0300271.10, tetrahydrofolylpolyglutamate synthase activity (EC 6.3.2.17)
Followed by: step 1

Participating genes (2): JcCA0300271.10, JcCB0481531.10

These steps make up the pathway: Folate polyglutamylation II
Plant Reactome R-JCU-1119484; GO: tetrahydrofolylpolyglutamate biosynthetic process (GO:0046901)

Parent pathway: Cofactor biosyntheses